L-threonine biosynthesis in Candidatus Nanopelagicus abundans

Class: Amino-acid biosynthesis. Proteins placed by automatic annotation (unreviewed entries).

Sub-pathway: L-threonine from L-aspartate
Step 1 of 5: aspartate kinase (EC 2.7.2.4). Genes: B1sIIB91_05670 (A0A249L5Z5)
  L-aspartate + ATP = 4-phospho-L-aspartate + ADP [RHEA:23776]
Step 2 of 5: aspartate-semialdehyde dehydrogenase (EC 1.2.1.11). Genes: asd (B1sIIB91_05665, A0A249L5T5)
  L-aspartate 4-semialdehyde + phosphate + NADP(+) = 4-phospho-L-aspartate + NADPH + H(+) [RHEA:24284]
Step 3 of 5: homoserine dehydrogenase (EC 1.1.1.3). Genes: B1sIIB91_04670 (A0A249L592)
  L-homoserine + NAD(+) = L-aspartate 4-semialdehyde + NADH + H(+) [RHEA:15757]
  L-homoserine + NADP(+) = L-aspartate 4-semialdehyde + NADPH + H(+) [RHEA:15761]
Step 4 of 5: homoserine kinase (EC 2.7.1.39). Genes: thrB (B1sIIB91_04660, A0A249L5I2)
  L-homoserine + ATP = O-phospho-L-homoserine + ADP + H(+) [RHEA:13985]
Step 5 of 5: threonine synthase (EC 4.2.3.1). Genes: B1sIIB91_04665 (A0A249L5C9)
  O-phospho-L-homoserine + H2O = L-threonine + phosphate [RHEA:10840]
